FAD biosynthesis in Algoriphagus aquaeductus

Class: Cofactor biosynthesis. Proteins placed by automatic annotation (unreviewed entries).

Sub-pathway: FAD from FMN
Step 1 of 1: FAD synthase (EC 2.7.7.2); riboflavin kinase (EC 2.7.1.26). Genes: CLV31_107165 (A0A326RRV4)
  FMN + ATP + H(+) = FAD + diphosphate [RHEA:17237]
  riboflavin + ATP = FMN + ADP + H(+) [RHEA:14357]
